Pathway: Terpenoid backbone biosynthesis - Xenorhabdus budapestensis
KEGG pathway xbu00900
Organism: Xenorhabdus budapestensis (Prokaryotes > Bacteria > Enterobacteria > Xenorhabdus)
Derived from the reference map by orthology, which does not show that the pathway is active here.
Class: Metabolism > Metabolism of terpenoids and polyketides

C5 isoprenoid biosynthesis, non-mevalonate pathway (module M00096, partly present)
(1) D-Glyceraldehyde 3-phosphate + Pyruvate <=> 1-Deoxy-D-xylulose 5-phosphate. Pyruvate + D-Glyceraldehyde 3-phosphate <=> 1-Deoxy-D-xylulose 5-phosphate + CO2 (R05636, EC 2.2.1.7). Catalysed by 1-deoxy-D-xylulose-5-phosphate synthase: dxs (HGO23_16215).
(2) 1-Deoxy-D-xylulose 5-phosphate => 2-C-Methyl-D-erythritol 4-phosphate. 2-C-Methyl-D-erythritol 4-phosphate + NADP+ <=> 1-Deoxy-D-xylulose 5-phosphate + NADPH + H+ (R05688, EC 1.1.1.267). Catalysed by 1-deoxy-D-xylulose-5-phosphate reductoisomerase: ispC (HGO23_16660).
(3) 2-C-Methyl-D-erythritol 4-phosphate => 4-(Cytidine 5'-diphospho)-2-C-methyl-D-erythritol. 2-C-Methyl-D-erythritol 4-phosphate + CTP <=> 4-(Cytidine 5'-diphospho)-2-C-methyl-D-erythritol + Diphosphate (R05633, EC 2.7.7.60). Catalysed by 2-C-methyl-D-erythritol 4-phosphate cytidylyltransferase: ispD (HGO23_16420).
(4) 4-(Cytidine 5'-diphospho)-2-C-methyl-D-erythritol => 2-Phospho-4-(cytidine 5'-diphospho)-2-C-methyl-D-erythritol. 4-(Cytidine 5'-diphospho)-2-C-methyl-D-erythritol + ATP <=> 2-Phospho-4-(cytidine 5'-diphospho)-2-C-methyl-D-erythritol + ADP (R05634, EC 2.7.1.148). Catalysed by 4-diphosphocytidyl-2-C-methyl-D-erythritol kinase: ispE (HGO23_10885).
(5) 2-Phospho-4-(cytidine 5'-diphospho)-2-C-methyl-D-erythritol => 2-C-Methyl-D-erythritol 2,4-cyclodiphosphate. 2-Phospho-4-(cytidine 5'-diphospho)-2-C-methyl-D-erythritol <=> 2-C-Methyl-D-erythritol 2,4-cyclodiphosphate + CMP (R05637, EC 4.6.1.12). Catalysed by 2-C-methyl-D-erythritol 2,4-cyclodiphosphate synthase: ispF (HGO23_16415).
(6) 2-C-Methyl-D-erythritol 2,4-cyclodiphosphate => 1-Hydroxy-2-methyl-2-butenyl 4-diphosphate. 2-C-Methyl-D-erythritol 2,4-cyclodiphosphate + 2 Reduced ferredoxin <=> 1-Hydroxy-2-methyl-2-butenyl 4-diphosphate + H2O + 2 Oxidized ferredoxin (R08689, EC 1.17.7.1). Catalysed by (E)-4-hydroxy-3-methylbut-2-enyl-diphosphate synthase: ispG (HGO23_07000). Alternatively: 1-Hydroxy-2-methyl-2-butenyl 4-diphosphate + H2O + Oxidized flavodoxin <=> 2-C-Methyl-D-erythritol 2,4-cyclodiphosphate + Reduced flavodoxin (R10859, EC 1.17.7.3). Catalysed by (E)-4-hydroxy-3-methylbut-2-enyl-diphosphate synthase: ispG.
(7) 1-Hydroxy-2-methyl-2-butenyl 4-diphosphate => Isopentenyl diphosphate. 1-Hydroxy-2-methyl-2-butenyl 4-diphosphate + 2 Reduced ferredoxin + 2 H+ <=> Isopentenyl diphosphate + 2 Oxidized ferredoxin + H2O (R05884, EC 1.17.7.4). Catalysed by 4-hydroxy-3-methylbut-2-en-1-yl diphosphate reductase: ispH (HGO23_03340).
(8) Isopentenyl diphosphate <=> Dimethylallyl diphosphate. Reaction R01123. No gene is listed for this step.

C10-C20 isoprenoid biosynthesis, bacteria (module M00364, partly present)
(1) Dimethylallyl diphosphate + Isopentenyl diphosphate => Geranyl diphosphate. Dimethylallyl diphosphate + Isopentenyl diphosphate <=> Diphosphate + Geranyl diphosphate (R01658, EC 2.5.1.1). Catalysed by farnesyl diphosphate synthase: ispA (HGO23_16210).
(2) Geranyl diphosphate + Isopentenyl diphosphate => trans,trans-Farnesyl diphosphate. Geranyl diphosphate + Isopentenyl diphosphate <=> Diphosphate + trans,trans-Farnesyl diphosphate (R02003, EC 2.5.1.10). Catalysed by farnesyl diphosphate synthase: ispA.
(3) trans,trans-Farnesyl diphosphate + Isopentenyl diphosphate => Geranylgeranyl diphosphate. Reaction R02061. No gene is listed for this step.

Further reactions
* trans-Anhydromevalonate 5-phosphate => Isopentenyl phosphate. trans-Anhydromevalonate 5-phosphate <=> Isopentenyl phosphate + CO2 (R12895, EC 4.1.1.126). Catalysed by flavin prenyltransferase: HGO23_07550.
* 1-Hydroxy-2-methyl-2-butenyl 4-diphosphate => Dimethylallyl diphosphate. Dimethylallyl diphosphate + 2 Oxidized ferredoxin + H2O <=> 1-Hydroxy-2-methyl-2-butenyl 4-diphosphate + 2 Reduced ferredoxin + 2 H+ (R08210, EC 1.17.7.4). Catalysed by 4-hydroxy-3-methylbut-2-en-1-yl diphosphate reductase: ispH.
* trans,trans-Farnesyl diphosphate => di-trans,poly-cis-Undecaprenyl diphosphate. trans,trans-Farnesyl diphosphate + 8 Isopentenyl diphosphate <=> di-trans,poly-cis-Undecaprenyl diphosphate + 8 Diphosphate (R06447, EC 2.5.1.31). Catalysed by undecaprenyl diphosphate synthase: ispU (HGO23_16655).
* trans,trans-Farnesyl diphosphate => all-trans-Octaprenyl diphosphate. trans,trans-Farnesyl diphosphate + 5 Isopentenyl diphosphate <=> all-trans-Octaprenyl diphosphate + 5 Diphosphate (R09248, EC 2.5.1.90). Catalysed by octaprenyl-diphosphate synthase: ispB (HGO23_17785).
